Pathway: Phenylalanine, tyrosine and tryptophan biosynthesis - Halomonas beimenensis
KEGG pathway hbe00400
Organism: Halomonas beimenensis (Prokaryotes > Bacteria > other Gammaproteobacteria > Halomonas)
Genes are placed on KEGG's reference pathway by orthology. The organism may not use every step.
Class: Metabolism > Amino acid metabolism

[Shikimate pathway, phosphoenolpyruvate + erythrose-4P => chorismate (module M00022, complete in this genome)]
1) Phosphoenolpyruvate + D-Erythrose 4-phosphate => 2-Dehydro-3-deoxy-D-arabino-heptonate 7-phosphate. Phosphoenolpyruvate + D-Erythrose 4-phosphate + H2O <=> 2-Dehydro-3-deoxy-D-arabino-heptonate 7-phosphate + Orthophosphate (R01826, EC 2.5.1.54). Catalysed by 3-deoxy-7-phosphoheptulonate synthase: BEI_1281, BEI_3190.
2) 2-Dehydro-3-deoxy-D-arabino-heptonate 7-phosphate => 3-Dehydroquinate. 2-Dehydro-3-deoxy-D-arabino-heptonate 7-phosphate <=> 3-Dehydroquinate + Orthophosphate (R03083, EC 4.2.3.4). Catalysed by 3-dehydroquinate synthase: aroB (BEI_3162).
3) 3-Dehydroquinate <=> 3-Dehydroshikimate. 3-Dehydroquinate <=> 3-Dehydroshikimate + H2O (R03084, EC 4.2.1.10). Catalysed by 3-dehydroquinate dehydratase II: aroQ (BEI_0313).
4) 3-Dehydroshikimate <=> Shikimate. Shikimate + NADP+ <=> 3-Dehydroshikimate + NADPH + H+ (R02413, EC 1.1.1.25). Catalysed by shikimate dehydrogenase: aroE (BEI_0404).
5) Shikimate => Shikimate 3-phosphate. ATP + Shikimate <=> ADP + Shikimate 3-phosphate (R02412, EC 2.7.1.71). Catalysed by shikimate kinase: BEI_3163.
6) Shikimate 3-phosphate <=> 5-O-(1-Carboxyvinyl)-3-phosphoshikimate. Phosphoenolpyruvate + Shikimate 3-phosphate <=> Orthophosphate + 5-O-(1-Carboxyvinyl)-3-phosphoshikimate (R03460, EC 2.5.1.19). Catalysed by cyclohexadieny/prephenate dehydrogenase / 3-phosphoshikimate 1-carboxyvinyltransferase: aroA (BEI_1619).
7) 5-O-(1-Carboxyvinyl)-3-phosphoshikimate => Chorismate. 5-O-(1-Carboxyvinyl)-3-phosphoshikimate <=> Chorismate + Orthophosphate (R01714, EC 4.2.3.5). Catalysed by chorismate synthase: aroC (BEI_0859).

[Tryptophan biosynthesis, chorismate => tryptophan (module M00023, complete in this genome)]
1) Chorismate => Anthranilate. Chorismate + Ammonia <=> Anthranilate + Pyruvate + H2O (R00985, EC 4.1.3.27). Catalysed by anthranilate synthase component I: trpE (BEI_0878); anthranilate synthase component II: trpG (BEI_0880). Alternatively: Chorismate + L-Glutamine <=> Anthranilate + Pyruvate + L-Glutamate (R00986, EC 4.1.3.27). Catalysed by anthranilate synthase component I: trpE; anthranilate synthase component II: trpG.
2) Anthranilate <=> N-(5-Phospho-D-ribosyl)anthranilate. N-(5-Phospho-D-ribosyl)anthranilate + Diphosphate <=> Anthranilate + 5-Phospho-alpha-D-ribose 1-diphosphate (R01073, EC 2.4.2.18). Catalysed by anthranilate phosphoribosyltransferase: trpD (BEI_0881).
3) N-(5-Phospho-D-ribosyl)anthranilate <=> 1-(2-Carboxyphenylamino)-1-deoxy-D-ribulose 5-phosphate (R03509, EC 5.3.1.24). Catalysed by phosphoribosylanthranilate isomerase: trpF (BEI_2117).
4) 1-(2-Carboxyphenylamino)-1-deoxy-D-ribulose 5-phosphate <=> Indoleglycerol phosphate. 1-(2-Carboxyphenylamino)-1-deoxy-D-ribulose 5-phosphate <=> Indoleglycerol phosphate + CO2 + H2O (R03508, EC 4.1.1.48). Catalysed by indole-3-glycerol phosphate synthase: trpC (BEI_0882).
5) Indoleglycerol phosphate <=> L-Tryptophan. L-Serine + Indoleglycerol phosphate <=> L-Tryptophan + D-Glyceraldehyde 3-phosphate + H2O (R02722, EC 4.2.1.20). Catalysed by tryptophan synthase alpha chain: trpA (BEI_2115); tryptophan synthase beta chain: trpB (BEI_2116), BEI_2668.

[Tyrosine biosynthesis, chorismate => arogenate => tyrosine (module M00040, partly present)]
1) Chorismate <=> Prephenate (R01715, EC 5.4.99.5). Catalysed by chorismate mutase / prephenate dehydratase: BEI_1618.
2) Prephenate => L-Arogenate. Reaction R01731. No gene is listed for this step.
3) L-Arogenate => L-Tyrosine. L-Arogenate + NAD+ <=> L-Tyrosine + CO2 + NADH + H+ (R00732, EC 1.3.1.43). Catalysed by cyclohexadieny/prephenate dehydrogenase / 3-phosphoshikimate 1-carboxyvinyltransferase: aroA.

[Further reactions]
- Prephenate => Phenylpyruvate. Prephenate <=> Phenylpyruvate + H2O + CO2 (R01373, EC 4.2.1.51). Catalysed by chorismate mutase / prephenate dehydratase: BEI_1618.
- Phenylpyruvate <=> L-Phenylalanine. L-Phenylalanine + 2-Oxoglutarate <=> Phenylpyruvate + L-Glutamate (R00694, EC 2.6.1.1, 2.6.1.9). Catalysed by aspartate aminotransferase: aspC (BEI_2102); histidinol-phosphate aminotransferase: hisC (BEI_0216), BEI_1709.
- Prephenate <=> 3-(4-Hydroxyphenyl)pyruvate. Prephenate + NAD+ <=> 3-(4-Hydroxyphenyl)pyruvate + CO2 + NADH + H+ (R01728, EC 1.3.1.12). Catalysed by cyclohexadieny/prephenate dehydrogenase / 3-phosphoshikimate 1-carboxyvinyltransferase: aroA.
- 3-(4-Hydroxyphenyl)pyruvate <=> L-Tyrosine. L-Tyrosine + 2-Oxoglutarate <=> 3-(4-Hydroxyphenyl)pyruvate + L-Glutamate (R00734, EC 2.6.1.1, 2.6.1.9). Catalysed by aspartate aminotransferase: aspC; histidinol-phosphate aminotransferase: hisC, BEI_1709.
- L-Arogenate => L-Phenylalanine. L-Arogenate <=> L-Phenylalanine + H2O + CO2 (R00691, EC 4.2.1.51). Catalysed by chorismate mutase / prephenate dehydratase: BEI_1618.
- Indoleglycerol phosphate <=> Indole. Indoleglycerol phosphate <=> Indole + D-Glyceraldehyde 3-phosphate (R02340, EC 4.2.1.20). Catalysed by tryptophan synthase alpha chain: trpA; tryptophan synthase beta chain: trpB, BEI_2668.
- Indole => L-Tryptophan. L-Serine + Indole <=> L-Tryptophan + H2O (R00674, EC 4.2.1.20). Catalysed by tryptophan synthase alpha chain: trpA; tryptophan synthase beta chain: trpB, BEI_2668.
- L-Phenylalanine => L-Tyrosine. Tetrahydrobiopterin + L-Phenylalanine + Oxygen <=> Dihydrobiopterin + L-Tyrosine + H2O (R01795, EC 1.14.16.1). Catalysed by phenylalanine-4-hydroxylase: BEI_2100.

[Modules complete in this genome]
- Shikimate pathway, phosphoenolpyruvate + erythrose-4P => chorismate (M00022)
- Tryptophan biosynthesis, chorismate => tryptophan (M00023)
